L-histidine biosynthesis in Niallia taxi

Class: Amino-acid biosynthesis. Proteins placed by automatic annotation (unreviewed entries).

Sub-pathway: L-histidine from 5-phospho-alpha-D-ribose 1-diphosphate
Step 1 of 9: ATP phosphoribosyltransferase (EC 2.4.2.17). Genes: hisG (EM808_10460, A0A3S2W4R0)
  1-(5-phospho-beta-D-ribosyl)-ATP + diphosphate = 5-phospho-alpha-D-ribose 1-diphosphate + ATP [RHEA:18473]
Step 3 of 9: phosphoribosyl-AMP cyclohydrolase (EC 3.5.4.19); phosphoribosyl-ATP diphosphatase (EC 3.6.1.31). Genes: hisI (EM808_10430, A0A437KC69)
  1-(5-phospho-beta-D-ribosyl)-5'-AMP + H2O = 1-(5-phospho-beta-D-ribosyl)-5-[(5-phospho-beta-D-ribosylamino)methylideneamino]imidazole-4-carboxamide [RHEA:20049]
  1-(5-phospho-beta-D-ribosyl)-ATP + H2O = 1-(5-phospho-beta-D-ribosyl)-5'-AMP + diphosphate + H(+) [RHEA:22828]
Step 4 of 9: 1-(5-phosphoribosyl)-5-[(5-phosphoribosylamino)methylideneamino]imidazole-4-carboxamide isomerase (EC 5.3.1.16). Genes: hisA (EM808_10440, A0A437KC33)
  1-(5-phospho-beta-D-ribosyl)-5-[(5-phospho-beta-D-ribosylamino)methylideneamino]imidazole-4-carboxamide = 5-[(5-phospho-1-deoxy-D-ribulos-1-ylimino)methylamino]-1-(5-phospho-beta-D-ribosyl)imidazole-4-carboxamide [RHEA:15469]
Step 5 of 9: imidazole glycerol-phosphate synthase (EC 4.3.2.10). Genes: hisF (EM808_10435, A0A3S2X9C4)
  5-[(5-phospho-1-deoxy-D-ribulos-1-ylimino)methylamino]-1-(5-phospho-beta-D-ribosyl)imidazole-4-carboxamide + L-glutamine = D-erythro-1-(imidazol-4-yl)glycerol 3-phosphate + 5-amino-1-(5-phospho-beta-D-ribosyl)imidazole-4-carboxamide + L-glutamate + H(+) [RHEA:24793]
Step 5 of 9: imidazole glycerol-phosphate synthase (EC 4.3.2.10); glutaminase (EC 3.5.1.2). Genes: hisH (EM808_10445, A0A3S2UX22)
  5-[(5-phospho-1-deoxy-D-ribulos-1-ylimino)methylamino]-1-(5-phospho-beta-D-ribosyl)imidazole-4-carboxamide + L-glutamine = D-erythro-1-(imidazol-4-yl)glycerol 3-phosphate + 5-amino-1-(5-phospho-beta-D-ribosyl)imidazole-4-carboxamide + L-glutamate + H(+) [RHEA:24793]
  L-glutamine + H2O = L-glutamate + NH4(+) [RHEA:15889]
Step 6 of 9: imidazoleglycerol-phosphate dehydratase (EC 4.2.1.19). Genes: hisB (EM808_10450, A0A437KCG0)
  D-erythro-1-(imidazol-4-yl)glycerol 3-phosphate = 3-(imidazol-4-yl)-2-oxopropyl phosphate + H2O [RHEA:11040]
Step 7 of 9: histidinol-phosphate transaminase (EC 2.6.1.9). Genes: hisC (EM808_07830, A0A3S2TVM5)
  L-histidinol phosphate + 2-oxoglutarate = 3-(imidazol-4-yl)-2-oxopropyl phosphate + L-glutamate [RHEA:23744]
Step 8 of 9: histidinol-phosphatase (EC 3.1.3.15). Genes: EM808_02915 (A0A3S3SNZ0), EM808_22680 (A0A437K5V7), hisJ (EM808_05340, A0A437KCZ3)
  L-histidinol phosphate + H2O = L-histidinol + phosphate [RHEA:14465]
Step 9 of 9: histidinol dehydrogenase (EC 1.1.1.23). Genes: hisD (EM808_10455, A0A3S2UAI7)
  L-histidinol + 2 NAD(+) + H2O = L-histidine + 2 NADH + 3 H(+) [RHEA:20641]

Not placed at a step:
Other members. Genes: hisZ (EM808_10465, A0A3S2TXN3)
